Organism: Rhodospira trueperi. Proteins placed by automatic annotation (unreviewed entries).

Member: apolipoprotein N-acyltransferase (EC 2.3.1.269). Genes: lnt (SAMN05421720_101607, A0A1G6XU65)
  N-terminal S-1,2-diacyl-sn-glyceryl-L-cysteinyl-[lipoprotein] + a glycerophospholipid = N-acyl-S-1,2-diacyl-sn-glyceryl-L-cysteinyl-[lipoprotein] + a 2-acyl-sn-glycero-3-phospholipid + H(+) [RHEA:48228]

Pathway: lipoprotein biosynthesis (N-acyl transfer) (protein modification) in Rhodospira trueperi.
